2015348.3 (emmamglass/ProbioticsAndWomensHealth): Ascorbate and aldarate metabolism
Organism: Burkholderia aenigmatica
16 reactions and 30 genes.
The model file names no subsystems; reactions are grouped by the subsystem or pathway that their identifiers have in BiGG, VMH, KEGG or MetaCyc, so a group may be only a fragment of its pathway.
Identifiers like bstl:BBJ41_29840 are KEGG genes, often of other species, which seem to stand in for this genome's matching genes.

reaction | equation | compartment | EC | gene rule | PMID
D-Glucuronolactone:NAD+ oxidoreductase | Glucurone + 2 H2O + NAD <-> D-Glucarate + NADH + 3 H+ | cytosol | 1.2.1.3 | bstl:BBJ41_29840 or ctt:CtCNB1_3907 or cbw:RR42_s1907 or bur:Bcep18194_A5054 or bxe:Bxe_A0172 or bur:Bcep18194_C6785 or aab:A4R43_30060 or bur:Bcep18194_A5745 or cnc:CNE_BB1p05400 or bcep:APZ15_22865 or bur:Bcep18194_C7546 or cari:FNU76_16185 or sld:T261_0279 | -
D-Glucarate hydro-lyase | D-Glucarate <-> H2O + 5-Dehydro-4-deoxy-D-glucarate | cytosol | 4.2.1.40 | bcn:Bcen_0684 or bmec:WJ16_01075 | -
5-Dehydro-4-deoxy-D-glucarate tartronate-semialdehyde-lyase | 5-Dehydro-4-deoxy-D-glucarate <-> Pyruvate + Tartronate semialdehyde | cytosol | 4.1.2.20 | bur:Bcep18194_A6467 | -
rxn02346 | Pyruvate + Tartronate semialdehyde <-> 2-Dehydro-3-deoxy-D-glucarate | cytosol | 4.1.2.20 | bur:Bcep18194_A6467 | -
D-glucarate hydro-lyase | D-Glucarate <-> H2O + 2-Dehydro-3-deoxy-D-glucarate | cytosol | 4.2.1.40 | bcn:Bcen_0684 or bmec:WJ16_01075 | -
5-Dehydro-4-deoxy-D-glucarate hydro-lyase (decarboxylating) | 5-Dehydro-4-deoxy-D-glucarate + H+ -> H2O + CO2 + 2,5-Dioxopentanoate | cytosol | 4.2.1.41 | bur:Bcep18194_B0332 | -
D-galactarate hydro-lyase | D-Mucic acid -> H2O + 5-Dehydro-4-deoxy-D-glucarate | cytosol | 4.2.1.42 | bcon:NL30_16390 or ssyi:EKG83_18845 | -
L-ascorbate 6-phosphate lactonase | L-Ascorbate 6-phosphate + H2O <-> 3-keto-L-gulonate-6-phosphate | cytosol | 3.1.1.- | saci:Sinac_5692 | -
L-Galactose:Nad+ 1-Oxidoreductase | L-Galactose + NAD <-> L-Galactono-1,4-lactone + NADH + H+ | cytosol | 1.1.1.122, 1.1.1.316 | bur:Bcep18194_B0238 or bri:FDF13_08190 | -
L-Gulono-1,4-Lactone:Oxygen 2-Oxidoreductase | L-Gulonolactone + O2 -> L-xylo-Hexulonolactone + H2O2 | cytosol | 1.1.3.8 | riv:Riv7116_6302 | -
rxn00449 | L-Ascorbate + H+ <-> L-xylo-Hexulonolactone | cytosol | 1.1.3.8 | riv:Riv7116_6302 | -
L-Arabinose:NAD+ 1-oxidoreductase | alpha-L-Arabinose + NAD <-> NADH + H+ + L-Arabinono-1,4-lactone | cytosol | 1.1.1.46 | bcm:Bcenmc03_4587 | -
L-Arabinono-1,4-lactone lactonohydrolase | L-Arabinono-1,4-lactone + H2O <-> L-Arabinonate + H+ | cytosol | 3.1.1.15 | htq:FRZ44_43390 or bam:Bamb_4918 | -
L-Arabinonate hydro-lyase | L-Arabinonate -> 2-Dehydro-3-deoxy-L-pentonate + H2O | cytosol | 4.2.1.25 | btei:WS51_10645 | -
2-Dehydro-3-deoxy-L-arabinonate hydro-lyase | 2-Dehydro-3-deoxy-L-pentonate -> H2O + 2,5-Dioxopentanoate | cytosol | 4.2.1.141, 4.2.1.43 | bsem:WJ12_33860 or bstl:BBJ41_21670 | -
L-Gulono-1,4-lactone lactonohydrolase | H2O + L-Gulonolactone <-> H+ + Gulonate | cytosol | 3.1.1.17, 3.1.1.25 | psl:Psta_4204 | -